# Ribosome - Berkelbacteria bacterium GW2011_GWE1_39_12
KEGG pathway bbgw03010
Organism: Berkelbacteria bacterium GW2011_GWE1_39_12 (Prokaryotes > Bacteria > Bacteria incertae sedis > Bacteria candidate phyla)
The steps and any description are KEGG's general ones. This genome's genes are matched to them by orthology.
Class: Genetic Information Processing > Translation

## Genes
- rpfA (UT28_C0001G0680): 30S ribosomal protein S1 [K02945]
- rpsB (UT28_C0001G0194): 30S ribosomal protein S2, small subunit ribosomal protein S2 [K02967]
- UT28_C0001G0914: 30S ribosomal protein S3, small subunit ribosomal protein S3 [K02982]
- UT28_C0001G0965: 30S ribosomal protein S4, small subunit ribosomal protein S4 [K02986]
- rpsE (UT28_C0001G0925): 30S ribosomal subunit protein S5 [K02988]
- UT28_C0001G0327: 30S ribosomal protein S6 [K02990]
- rpsG (UT28_C0001G0901): 30S ribosomal protein S7, small subunit ribosomal protein S7 [K02992]
- UT28_C0001G0922: 30S ribosomal protein S8, small subunit ribosomal protein S8 [K02994]
- UT28_C0001G0969: 30S ribosomal protein S9, small subunit ribosomal protein S9 [K02996]
- rpsJ (UT28_C0001G0907): 30S ribosomal protein S10, small subunit ribosomal protein S10 [K02946]
- UT28_C0001G0964: 30S ribosomal protein S11, small subunit ribosomal protein S11 [K02948]
- rpsL (UT28_C0001G0900): 30S ribosomal protein S12, small subunit ribosomal protein S12 [K02950]
- UT28_C0001G0963: 30S ribosomal protein S13, small subunit ribosomal protein S13 [K02952]
- UT28_C0001G0921: 30S ribosomal protein S14P, small subunit ribosomal protein S14 [K02954]
- rpsO (UT28_C0001G0513): 30S ribosomal protein S15, small subunit ribosomal protein S15 [K02956]
- UT28_C0001G0774: 30S ribosomal protein S16, small subunit ribosomal protein S16 [K02959]
- rpsQ (UT28_C0001G0917): ribosomal protein S17 (BS16) [K02961]
- rpsR (UT28_C0001G0329): ribosomal protein S18, small subunit ribosomal protein S18 [K02963]
- rpsS (UT28_C0001G0912): ribosomal protein S19 (BS19) [K02965]
- UT28_C0001G0508: nucleoid protein Hbs, DNA-binding protein HU-beta [K02968]
- rpsU (UT28_C0001G0004): ribosomal protein S21 [K02970]
- rplA (UT28_C0001G0044): 50S ribosomal protein L1 [K02863]
- UT28_C0001G0911: LSU ribosomal protein L2P [K02886]
- rplC (UT28_C0001G0908): 50S ribosomal protein L3, large subunit ribosomal protein L3 [K02906]
- UT28_C0001G0909: 50S ribosomal protein L4, large subunit ribosomal protein L4 [K02926]
- UT28_C0001G0920: 50S ribosomal protein L5, large subunit ribosomal protein L5 [K02931]
- UT28_C0001G0923: 50S ribosomal protein L6, large subunit ribosomal protein L6 [K02933]
- UT28_C0001G0041: 50S ribosomal protein L7/L12, large subunit ribosomal protein L7/L12 [K02935]
- rplI (UT28_C0001G0225): 50S ribosomal protein L9, large subunit ribosomal protein L9 [K02939]
- UT28_C0001G0042: 50S ribosomal protein L10, large subunit ribosomal protein L10 [K02864]
- UT28_C0001G0061: 50S ribosomal protein L11 [K02867]
- UT28_C0001G0968: 50S ribosomal protein L13, large subunit ribosomal protein L13 [K02871]
- rplN (UT28_C0001G0918): 50S ribosomal protein L14 [K02874]
- rplO (UT28_C0001G0926): LSU ribosomal protein L15p (L27Ae) [K02876]
- UT28_C0001G0915: 50S ribosomal protein L16 [K02878]
- UT28_C0001G0967: 50S ribosomal protein L17, large subunit ribosomal protein L17 [K02879]
- UT28_C0001G0924: LSU ribosomal protein L18P [K02881]
- rplS (UT28_C0001G0296): 50S ribosomal protein L19, large subunit ribosomal protein L19 [K02884]
- UT28_C0001G0825: ribosomal protein L20, bacterial-type, large subunit ribosomal protein L20 [K02887]
- UT28_C0001G0064: 50S ribosomal protein L21, large subunit ribosomal protein L21 [K02888]
- rplV (UT28_C0001G0913): LSU ribosomal protein L22p, L17e [K02890]
- UT28_C0001G0910: 50S ribosomal protein L25, large subunit ribosomal protein L23 [K02892]
- rplX (UT28_C0001G0919): 50S ribosomal protein L24, large subunit ribosomal protein L24 [K02895]
- rplY (UT28_C0001G0777): 50S ribosomal protein L25, large subunit ribosomal protein L25 [K02897]
- rpmA (UT28_C0001G0299): 50S ribosomal protein L27, large subunit ribosomal protein L27 [K02899]
- UT28_C0001G0100: ribosomal protein L28, large subunit ribosomal protein L28 [K02902]
- UT28_C0001G0916: 50S ribosomal protein L29 [K02904]
- rpmE (UT28_C0001G0196): 50S ribosomal protein L31, large subunit ribosomal protein L31 [K02909]
- UT28_C0001G0977: 50S ribosomal protein L32, large subunit ribosomal protein L32 [K02911]
- UT28_C0001G0089: 50S ribosomal protein L33 [K02913]
- UT28_C0001G0445: 50S ribosomal protein L34, large subunit ribosomal protein L34 [K02914]
- UT28_C0001G0826: 50S ribosomal protein L35 [K02916]
